Endocytosis - Cryptococcus deuterogattii
KEGG pathway cdeu04144
Organism: Cryptococcus deuterogattii (Eukaryotes > Fungi > Basidiomycetes > Tremellomycetes)
The steps and any description are KEGG's general ones. This genome's genes are matched to them by orthology.
Class: Cellular Processes > Transport and catabolism

Interactions and regulation (reference wiring, genes placed by orthology):
- Key: -> activation, -| inhibition, => induced expression, =| repressed expression, --- binding, -+- dissociation, ..> indirect effect, -/- lost interaction, ... state change.
- CNBG_9010 [VPS45] --- CNBG_5619 [RBSN]
- CNBG_1826 [CHMP5] --- CNBG_2560 [VPS4]
- CNBG_2560 [VPS4] --- CNBG_1796 [VTA1]
- CNBG_2741 [CHMP7] --- CNBG_3856 [CHMP4A_B]
- CNBG_3856 [CHMP4A_B] --- CNBG_2047 [PDCD6IP]
- CNBG_1445 [CHMP1] --- the complex of CNBG_2560 [VPS4] + CNBG_1796 [VTA1]; CNBG_4384 [CHMP2A]
- CNBG_5311 [HGS] --- CNBG_1665 [STAM]

Genes:
- CNBG_4720: ADP-ribosylation factor 6 [K07941]
- CNBG_1517: 1-phosphatidylinositol-4-phosphate 5-kinase [K00889; EC 2.7.1.68]
- CNBG_5874: phospholipase D [K01115; EC 3.1.4.4]
- CNBG_9404: phospholipase D [K01115; EC 3.1.4.4]
- CNBG_9632: clathrin heavy chain [K04646]
- CNBG_2086: AP-2 complex subunit alpha [K11824]
- CNBG_5539: beta-adaptin-like protein C [K11825]
- CNBG_0093: AP-2 complex subunit mu-1 [K11826]
- CNBG_5043: AP-2 complex subunit sigma [K11827]
- CNBG_9062: uncharacterized protein [K11247]
- CNBG_0216: uncharacterized protein [K12562]
- CNBG_4590: ENTH domain-containing protein c [K12471]
- CNBG_5353: epsin [K12471]
- CNBG_9341: UBA/TS-N domain-containing protein [K12472]
- CNBG_0229: uncharacterized protein [K19366]
- CNBG_2503: uncharacterized protein [K10591; EC 2.3.2.26]
- CNBG_0151: uncharacterized protein [K23612]
- CNBG_5181: wiskott-Aldrich syndrome protein [K23612]
- CNBG_5613: uncharacterized protein [K23612]
- CNBG_2848: actin binding protein [K17260]
- CNBG_5965: actin binding protein [K18584]
- CNBG_1668: uncharacterized protein [K05757]
- CNBG_5243: arp2/3 complex 34 kDa subunit [K05758]
- CNBG_5606: arp2/3 complex 21 kDa subunit [K05756]
- CNBG_0715: ARP2/3 complex 20 kDa subunit [K05755]
- CNBG_0253: arp2/3 complex 16 kDa subunit [K05754]
- CNBG_0239: hsp75-like protein [K03283]
- CNBG_3266: hsp72-like protein [K03283]
- CNBG_3287: hsp72-like protein [K03283]
- CNBG_5963: hsp71-like protein [K03283]
- CNBG_5500: F-actin capping [K10364]
- CNBG_5566: capping protein (actin filament) muscle Z-line beta [K10365]
- CNBG_0377: retrograde transporter [K18467]
- CNBG_5942: vacuolar protein sorting 26 [K18466]
- CNBG_3359: vacuolar protein sorting-associated protein VPS35 [K18468]
- CNBG_1831: uncharacterized protein [K17918]
- CNBG_1173: ubiquitin carboxyl-terminal hydrolase 8 [K11839; EC 3.4.19.12]
- CNBG_3206: RAB small monomeric GTPase [K07897; EC 3.6.5.2]
- CNBG_5311: vacuolar protein sorting-associated protein 27 [K12182]
- CNBG_1665: class E vacuolar protein-sorting machinery protein HSE1 [K04705]
- CNBG_9345: ESCRT-I complex subunit TSG101 [K12183]
- CNBG_1254: ESCRT-I complex subunit VPS28 [K12184]
- CNBG_4025: uncharacterized protein [K12185]
- CNBG_1836: ESCRT-II complex subunit VPS22 [K12188]
- CNBG_0321: ESCRT-II complex subunit VPS36 [K12190]
- CNBG_5690: ESCRT-II complex subunit VPS25 [K12189]
- CNBG_0833: charged multivesicular body protein 6 [K12195]
- CNBG_3856: vacuolar-sorting protein SNF7 [K12194]
- CNBG_1486: charged multivesicular body protein 3 [K12193]
- CNBG_4384: charged multivesicular body protein 2A [K12191]
- CNBG_2741: uncharacterized protein [K15053]
- CNBG_2560: vacuolar protein-sorting-associated protein 4 [K12196]
- CNBG_1796: vacuolar protein sorting-associated protein VTA1 [K12199]
- CNBG_1445: charged multivesicular body protein 1 [K12197]
- CNBG_1826: charged multivesicular body protein 5 [K12198]
- CNBG_4230: uncharacterized protein [K19476]
- CNBG_2047: pH-response regulator protein palA/RIM20 [K12200]
- CNBG_0883: protein transporter [K17917]
- CNBG_2285: GTP-binding protein rhoA [K04513]
- CNBG_5619: uncharacterized protein [K12481]
- CNBG_9010: uncharacterized protein [K12479]
- CNBG_3882: sorting nexin-4 [K17919]
- CNBG_3471: GTP-binding protein ypt2 [K07901]
- CNBG_4076: GTP-binding protein ypt3 [K07904]
- CNBG_6109: kinesin [K10396; EC 5.6.1.3]
- CNBG_1594: cell division control protein 42 [K04393]
- CNBG_2496: cell division control protein 42 [K04393]
- CNBG_1120: uncharacterized protein [K12486]
- CNBG_5215: stromal membrane-associated protein [K12486]
- CNBG_4633: ADP-ribosylation factor GTPase-activating protein 1 [K12492]
- CNBG_5737: ADP-ribosylation factor GTPase-activating protein 2/3 [K12493]
- CNBG_5960: PH and SEC7 domain-containing protein [K12494]
- CNBG_0694: guanine nucleotide exchange protein for ADP-robosylation factor [K18442]
- CNBG_9369: Sec7 domain-containing protein [K18443]
- CNBG_2340: ADP-ribosylation factor [K07937]
